GDP-L-fucose biosynthesis via de novo pathway in Ulvibacterium marinum

Class: Nucleotide-sugar biosynthesis. Proteins placed by automatic annotation (unreviewed entries).

Sub-pathway: GDP-L-fucose from GDP-alpha-D-mannose
Step 2 of 2: GDP-L-fucose synthase (EC 1.1.1.271). Genes: fcl (D7Z94_24540, A0A3B0BXQ1)
  GDP-beta-L-fucose + NADP(+) = GDP-4-dehydro-alpha-D-rhamnose + NADPH + H(+) [RHEA:18885]
